Organism: Crocuta crocuta. Proteins placed by automatic annotation (unreviewed entries).

Other members. Genes: Cyp7a1 (FOF47_R20548, A0A6G1BDG6)

Pathway: bile acid biosynthesis (lipid metabolism) in Crocuta crocuta.
